Triacylglycerol biosynthesis in Amycolatopsis vastitatis

Class: Glycerolipid metabolism. Proteins placed by automatic annotation (unreviewed entries).

Member: diacylglycerol O-acyltransferase (EC 2.3.1.20). Genes: CF165_41330 (A0A229SPW0), CF165_38035 (A0A229SRP3), CF165_15870 (A0A229TAA3), CF165_16455 (A0A229TAM0)
  an acyl-CoA + a 1,2-diacyl-sn-glycerol = a triacyl-sn-glycerol + CoA [RHEA:10868]
